XMP biosynthesis via de novo pathway in Sphingobium fluviale

Class: Purine metabolism. Proteins placed by automatic annotation (unreviewed entries).

Sub-pathway: XMP from IMP
Step 1 of 1: IMP dehydrogenase (EC 1.1.1.205). Genes: guaB (EQG66_12175, A0A4V1N396)
  IMP + NAD(+) + H2O = XMP + NADH + H(+) [RHEA:11708]
